A KEGG organism pathway
Organism: Streptomyces huasconensis (Prokaryotes > Bacteria > Actinomycetota > Streptomyces)
The steps and any description are KEGG's general ones. This genome's genes are matched to them by orthology.

Reaction sequence 1
1) D-Galactose <=> alpha-D-Galactose (R10619, EC 5.1.3.3). Catalysed by aldose 1-epimerase: J2N69_31545, J2N69_10605, J2N69_19575.
2) alpha-D-Galactose => alpha-D-Galactose 1-phosphate. ATP + alpha-D-Galactose <=> ADP + alpha-D-Galactose 1-phosphate (R01092, EC 2.7.1.6). Catalysed by galactokinase: galK (J2N69_14650).
3) alpha-D-Galactose 1-phosphate + UDP-glucose <=> UDP-alpha-D-galactose + D-Glucose 1-phosphate. UDP-glucose + alpha-D-Galactose 1-phosphate <=> D-Glucose 1-phosphate + UDP-alpha-D-galactose (R00955, EC 2.7.7.12). Catalysed by UDPglucose--hexose-1-phosphate uridylyltransferase: galT (J2N69_14660).
4) UDP-alpha-D-galactose <=> UDP-glucose. UDP-glucose <=> UDP-alpha-D-galactose (R00291, EC 5.1.3.2). Catalysed by UDP-glucose 4-epimerase: galE (J2N69_13780), galE (J2N69_14655), J2N69_21045.

Further reactions
  UDP-alpha-D-galactose <=> UDP-alpha-D-galactofuranose (R00505, EC 5.4.99.9). Catalysed by UDP-galactopyranose mutase: J2N69_18930.
  D-Galactonate => 2-Dehydro-3-deoxy-D-galactonate. D-Galactonate <=> 2-Dehydro-3-deoxy-D-galactonate + H2O (R03033, EC 4.2.1.6). Catalysed by galactonate dehydratase: J2N69_31575.
  D-Tagatose 6-phosphate <=> D-Tagatose 1,6-bisphosphate. D-Tagatose 6-phosphate + ATP <=> D-Tagatose 1,6-bisphosphate + ADP (R03236, EC 2.7.1.11). Catalysed by ATP-dependent phosphofructokinase / diphosphate-dependent phosphofructokinase: J2N69_25765, J2N69_01830, J2N69_09125.
  Lactose => alpha-D-Glucose + D-Galactose. Lactose + H2O <=> alpha-D-Glucose + D-Galactose (R01678, EC 3.2.1.23). Catalysed by beta-galactosidase: J2N69_29810.
  alpha-D-Glucose <=> alpha-D-Glucose 6-phosphate. ATP + alpha-D-Glucose <=> ADP + alpha-D-Glucose 6-phosphate (R01786, EC 2.7.1.2). Catalysed by glucokinase: J2N69_30840, J2N69_04070, J2N69_09160, J2N69_16660.
  Galactan => D-Galactose. Galactan + H2O <=> D-Galactose + Galactan (R01105, EC 3.2.1.23). Catalysed by beta-galactosidase: J2N69_29810; beta-galactosidase: J2N69_08570.
  alpha-D-Galactosyl-(1->3)-1D-myo-inositol <=> D-Galactose + myo-Inositol. alpha-D-Galactosyl-(1->3)-1D-myo-inositol + H2O <=> myo-Inositol + D-Galactose (R01194, EC 3.2.1.22). Catalysed by alpha-galactosidase: J2N69_32890, J2N69_04065.
  Raffinose => Sucrose. Raffinose + H2O <=> D-Galactose + Sucrose (R01103, EC 3.2.1.22). Catalysed by alpha-galactosidase: J2N69_32890, J2N69_04065.
  Sucrose => D-Glucose + D-Fructose. Sucrose + H2O <=> D-Fructose + D-Glucose (R00801, EC 3.2.1.20). Catalysed by alpha-glucosidase: J2N69_04960, J2N69_09670.
  Melibiose => D-Galactose + D-Glucose. Melibiose + H2O <=> D-Galactose + D-Glucose (R01101, EC 3.2.1.22). Catalysed by alpha-galactosidase: J2N69_32890, J2N69_04065.
  Stachyose => D-Galactose + Raffinose. Stachyose + H2O <=> Raffinose + D-Galactose (R03634, EC 3.2.1.22). Catalysed by alpha-galactosidase: J2N69_32890, J2N69_04065.
  D-Gal alpha 1->6D-Gal alpha 1->6D-Glucose => Melibiose + D-Galactose. D-Gal alpha 1->6D-Gal alpha 1->6D-Glucose + H2O <=> D-Galactose + Melibiose (R05549, EC 3.2.1.22). Catalysed by alpha-galactosidase: J2N69_32890, J2N69_04065.
  D-Glucose 1-phosphate <=> UDP-glucose. UTP + D-Glucose 1-phosphate <=> Diphosphate + UDP-glucose (R00289, EC 2.7.7.9). Catalysed by UTP--glucose-1-phosphate uridylyltransferase: galU (J2N69_14890).
  3-beta-D-Galactosyl-sn-glycerol <=> Glycerol + D-Galactose. 3-beta-D-Galactosyl-sn-glycerol + H2O <=> D-Galactose + Glycerol (R01104, EC 3.2.1.22). Catalysed by alpha-galactosidase: J2N69_32890, J2N69_04065.
  Epimelibiose <=> D-Mannose + D-Galactose. Epimelibiose + H2O <=> D-Mannose + D-Galactose (R01329, EC 3.2.1.22). Catalysed by alpha-galactosidase: J2N69_32890, J2N69_04065.
  Melibiitol <=> D-Sorbitol + D-Galactose. Melibiitol + H2O <=> D-Sorbitol + D-Galactose (R02926, EC 3.2.1.22). Catalysed by alpha-galactosidase: J2N69_32890, J2N69_04065.

Name of this pathway: Galactose metabolism - Streptomyces huasconensis
KEGG pathway shk00052
Class: Metabolism > Carbohydrate metabolism

Modules complete in this genome
  Galactose degradation, Leloir pathway, galactose => alpha-D-glucose-1P (M00632)
  UDP-Gal biosynthesis, Gal => UDP-Gal (M00554)
  UDP-Galf biosynthesis, UDP-Glc => UDP-Galf (M01004)
